Organism: Thermoflexibacter ruber. Proteins placed by automatic annotation (unreviewed entries).

Sub-pathway: FMN from riboflavin (ATP route)
Step 1 of 1: riboflavin kinase (EC 2.7.1.26); FAD synthase (EC 2.7.7.2). Genes: SAMN04488541_100320 (A0A1I2BIB9)
  riboflavin + ATP = FMN + ADP + H(+) [RHEA:14357]
  FMN + ATP + H(+) = FAD + diphosphate [RHEA:17237]

Pathway: FMN biosynthesis (cofactor biosynthesis) in Thermoflexibacter ruber.
